Malonyl-CoA biosynthesis in Tepidibacillus fermentans

Class: Lipid metabolism. Proteins placed by automatic annotation (unreviewed entries).

Sub-pathway: malonyl-CoA from acetyl-CoA
Step 1 of 1: biotin carboxylase (EC 6.3.4.14). Genes: EDD72_10272 (A0A4R3KKK3)
  N(6)-biotinyl-L-lysyl-[protein] + hydrogencarbonate + ATP = N(6)-carboxybiotinyl-L-lysyl-[protein] + ADP + phosphate + H(+) [RHEA:13501]
Step 1 of 1: acetyl-CoA carboxytransferase (EC 2.1.3.15). Genes: accA (EDD72_104138, A0A4R3KIZ1), accD (EDD72_104139, A0A4R3KJN2)
  N(6)-carboxybiotinyl-L-lysyl-[protein] + acetyl-CoA = N(6)-biotinyl-L-lysyl-[protein] + malonyl-CoA [RHEA:54728]
